Organism: Dinoroseobacter shibae DFL 12 = DSM 16493. Proteins placed by automatic annotation (unreviewed entries).

Sub-pathway: XMP from IMP
Step 1 of 1: IMP dehydrogenase (EC 1.1.1.205). Genes: guaB (Dshi_1646, A8LLL0)
  IMP + NAD(+) + H2O = XMP + NADH + H(+) [RHEA:11708]

Pathway: XMP biosynthesis via de novo pathway (purine metabolism) in Dinoroseobacter shibae DFL 12 = DSM 16493.
